Butanoate metabolism in Curtobacterium flaccumfaciens MEB126
Subsystem of AGORA2 Curtobacterium flaccumfaciens MEB126, a genome-scale metabolic model of Curtobacterium flaccumfaciens MEB126, version 2.01. It holds 4 reactions and 4 genes.

1. acyl-CoA dehydrogenase (butanoyl-CoA) (ACOAD1), EC 1.3.8.1
   crotonoyl-CoA(4-) + H+ + NADH ⇌ Butanoyl-CoA + NAD+  (cytosol)
   Genes: Curtobacterium_flaccumfaciens_MEB126__.RAST.CDS.2252 or Curtobacterium_flaccumfaciens_MEB126__.RAST.CDS.841

2. acyl-CoA dehydrogenase (hexanoyl-CoA) (ACOAD2), EC 1.3.8.1
   H+ + trans-Hex-2-enoyl-CoA + NADH ⇌ Hexanoyl-CoA (n-C6:0CoA) + NAD+  (cytosol)
   Genes: Curtobacterium_flaccumfaciens_MEB126__.RAST.CDS.2252

3. acetoacetyl-CoA reductase reversible (PHPB2i)
   Acetoacetyl-CoA + H+ + NADPH → (S)-3-hydroxybutanoyl-CoA(4-) + NADP+  (cytosol)
   Genes: Curtobacterium_flaccumfaciens_MEB126__.RAST.CDS.3594

4. (S)-3-Hydroxybutanoyl-coa[c] 3-epimerase (3HBCOAE), EC 5.1.2.3
   (S)-3-hydroxybutanoyl-CoA(4-) ⇌ (R)-3-hydroxybutanoyl-CoA(4-)  (cytosol)
   Genes: Curtobacterium_flaccumfaciens_MEB126__.RAST.CDS.1655